Siroheme biosynthesis in Cellulophaga fucicola

Class: Porphyrin-containing compound metabolism. Proteins placed by automatic annotation (unreviewed entries).

Sub-pathway: sirohydrochlorin from precorrin-2
Step 1 of 1: precorrin-2 dehydrogenase (EC 1.3.1.76). Genes: SAMN05660313_01716 (A0A1K1PA45)
  precorrin-2 + NAD(+) = sirohydrochlorin + NADH + 2 H(+) [RHEA:15613]
